Glycolysis in Microvirga lotononidis WSM3557
Subsystem of EMBL GEMs Microvirga lotononidis WSM3557, a genome-scale metabolic model of Microvirga lotononidis WSM3557. It holds 3 reactions and 4 genes.
The model file names no subsystems; reactions are grouped by the subsystem or pathway that their identifiers have in BiGG, VMH, KEGG or MetaCyc, so a group may be only a fragment of its pathway.

1. Dehydrogluconokinase (2DHGLCK), EC 2.7.1.13
   ATP + 2 H+ + 2-Dehydro-D-gluconate -> ADP + 6-Phospho-2-dehydro-D-gluconate  (cytosol)
   Genes: WP_009763222.1

2. Phosphogluconate 2 dehydrogenase (PGLCNDH), EC 1.1.1.43
   NADPH + 6-Phospho-2-dehydro-D-gluconate <-> 6-Phospho-D-gluconate + 2 H+ + NADP+  (cytosol)
   Genes: WP_040638232.1

3. GADktpp, EC 1.1.99.3
   FAD [cytosol] + D-Gluconate [periplasm] <-> FADH2 [cytosol] + 2-Dehydro-D-gluconate [periplasm]
   Genes: WP_009762378.1 and WP_009763042.1